Lysine biosynthesis in Enhydrobacter bin 2004

Genome GCF_030246845.1 (Alphaproteobacteria); 10 of 12 orthologous groups present.

- MetL1, Aspartate kinase (COG0527; EC 2.7.2.4): OJF58_RS13895 (WP_300778216.1, 420 aa)
- Asd, Aspartate-semialdehyde dehydrogenase (COG0136; EC 1.2.1.11): OJF58_RS11235 (WP_300784319.1, 337 aa), OJF58_RS11470 (WP_300784395.1, 339 aa)
- DapA, 4-hydroxy-tetrahydrodipicolinate synthase (COG0329; EC 4.3.3.7): OJF58_RS10895 (WP_300784218.1, 304 aa), OJF58_RS13430 (WP_300785034.1, 294 aa), OJF58_RS21585 (WP_300779822.1, 292 aa), OJF58_RS22420 (WP_300780020.1, 318 aa), OJF58_RS22765 (WP_300780114.1, 357 aa), OJF58_RS24875 (WP_300780555.1, 313 aa)
- DapB, 4-hydroxy-tetrahydrodipicolinate reductase (COG0289; EC 1.17.1.8): OJF58_RS09450 (WP_300783769.1, 265 aa)
- DapD, Tetrahydrodipicolinate N-succinyltransferase (COG2171; EC 2.3.1.117): OJF58_RS09475 (WP_300785228.1, 280 aa)
- AbgB, N-acetyldiaminopimelate deacetylase (COG1473; EC 3.5.1.47): OJF58_RS10475 (WP_300784074.1, 396 aa), OJF58_RS15365 (WP_300778568.1, 393 aa), OJF58_RS15610 (WP_300778616.1, 392 aa), OJF58_RS19385 (WP_300779397.1, 420 aa), OJF58_RS20185 (WP_300779538.1, 397 aa), OJF58_RS21685 (WP_300779845.1, 439 aa)
- DapF, Diaminopimelate epimerase (COG0253; EC 5.1.1.7): OJF58_RS08390 (WP_300783462.1, 287 aa)
- LysA, Diaminopimelate decarboxylase (COG0019; EC 4.1.1.20): OJF58_RS07630 (WP_300783227.1, 376 aa), OJF58_RS26180 (WP_300780825.1, 421 aa)
- ARO8, 2-aminoadipate aminotransferase (COG1167; EC 2.6.1.39): OJF58_RS11415 (WP_300784376.1, 409 aa), OJF58_RS15335 (WP_300778563.1, 458 aa), OJF58_RS24305 (WP_300780452.1, 507 aa)
- LysX, LysW-2-aminoadipate ligase (COG0189; EC 6.3.2.43): OJF58_RS04315 (WP_300785161.1, 459 aa), OJF58_RS12185 (WP_300784634.1, 320 aa)
Not found in this genome: Lys2b (COG3320), Saccharopine reductase (COG1748)
